MapMan bin: Protein biosynthesis > mRNA quality control > NMD Nonsense-Mediated Decay > eRF1-eRF3 aberrant mRNA detection complex > GTPase component eRF3
Species: Spirodela polyrhiza
Database: MapMan bin assignment (PLAZA 5.0)
Identifier: 17.3.2.1.2
Parent bin: Protein biosynthesis > mRNA quality control > NMD Nonsense-Mediated Decay > eRF1-eRF3 aberrant mRNA detection complex

Genes assigned to this bin (1):
- Spipo27G0019900
